Polypeptide chain elongation in Arenimonas terrae

Class: Protein biosynthesis. Proteins placed by automatic annotation (unreviewed entries).

Other members. Genes: efp (E1B00_03745, A0A5C4RVF9)
